AGORA2 Vibrio rotiferianus DAT722: ROS detoxification
Organism: Vibrio rotiferianus DAT722
3 reactions and 6 genes.

reaction | equation | compartment | EC | gene rule | PMID
SPODM: Superoxide Dismutase | 2 proton + 2 superoxide → Hydrogen peroxide + O2 | cytosol | 1.15.1.1 | Vibrio_rotiferianus_DAT722__.RAST.CDS.4866 or Vibrio_rotiferianus_DAT722__.RAST.CDS.2421 | -
THIORDXi: hydrogen peroxide reductase (thioredoxin) | Hydrogen peroxide + Reduced thioredoxin → 2 Water + Oxidized thioredoxin | cytosol | 1.11.1.7 | Vibrio_rotiferianus_DAT722__.RAST.CDS.4714 or Vibrio_rotiferianus_DAT722__.RAST.CDS.2419 | -
r0010: Hydrogen-Peroxide:Hydrogen-Peroxide Oxidoreductase Ec:1.11.1.6 | 2 Hydrogen peroxide → 2 Water + O2 | cytosol | 1.11.1.6 | Vibrio_rotiferianus_DAT722__.RAST.CDS.689 or Vibrio_rotiferianus_DAT722__.RAST.CDS.3625 | -

Genes: Vibrio_rotiferianus_DAT722__.RAST.CDS.4866, Vibrio_rotiferianus_DAT722__.RAST.CDS.2421, Vibrio_rotiferianus_DAT722__.RAST.CDS.4714, Vibrio_rotiferianus_DAT722__.RAST.CDS.2419, Vibrio_rotiferianus_DAT722__.RAST.CDS.689, Vibrio_rotiferianus_DAT722__.RAST.CDS.3625